# Multi-process regulation > PEB protein-dependent signalling > regulatory protein (PEBP)

Organism: Solanum lycopersicum
Source: MapMan bin assignment (PLAZA 5.0)

Genes assigned to this bin (12):
- LOC101243675 (CEN-like protein 1)
- LOC101249977 (protein FLOWERING LOCUS T-like)
- LOC101257645 (protein MOTHER of FT and TFL1)
- SFT (protein single flower truss)
- Solyc01g009560.2
- Solyc01g009580.2
- Solyc11g008650.1
- SP (protein SELF-PRUNING)
- SP2G (protein SELF PRUNING 2G)
- SP5G (protein SELF PRUNING 5G)
- SP6A (protein SELF PRUNING 6A)
- SP9D (protein SELF PRUNING 9D)

Identifier: 27.8.1
Parent bin: Multi-process regulation > PEB protein-dependent signalling
